# Protein homeostasis > proteolysis > metallopeptidase activities > M48 families > zinc metalloprotease (OMA1)

Organism: Acer truncatum
Source: MapMan bin assignment (PLAZA 5.0)

Genes assigned to this bin (3):
- Atru.chr1.606
- Atru.chr1.607
- Atru.chr1.603

Identifier: 19.4.5.5.3
Parent bin: Protein homeostasis > proteolysis > metallopeptidase activities > M48 families
